MapMan bin: Photosynthesis > photophosphorylation > photosystem II > PS-II complex > component PsbZ
Species: Spirodela polyrhiza
Database: MapMan bin assignment (PLAZA 5.0)
Identifier: 1.1.1.2.14
Parent bin: Photosynthesis > photophosphorylation > photosystem II > PS-II complex

Genes assigned to this bin (1):
- Spipo0G0153000
